AGORA2 Bacteroides intestinalis 341 DSM 17393: Nucleotide salvage pathway
Organism: Bacteroides intestinalis 341 DSM 17393
4 reactions and 3 genes.

1. Adenine Phosphoribosyltransferase (ADPT), EC 2.4.2.7, 2.4.2.8
   Adenine + 5-Phospho-alpha-D-ribose 1-diphosphate → AMP + Diphosphate  (cytosol)
   Genes: 471870.8.peg.1154
   Rhea 16612; KEGG R00190; MetaNetX MNXR95482

2. Guanine Phosphoribosyltransferase (GUAPRT), EC 2.4.2.22, 2.4.2.7, 2.4.2.8
   Guanine + 5-Phospho-alpha-D-ribose 1-diphosphate → GMP + Diphosphate  (cytosol)
   Genes: 471870.8.peg.4125
   Rhea 25427; KEGG R01229; MetaNetX MNXR100409

3. Hypoxanthine Phosphoribosyltransferase (Hypoxanthine) (HXPRT), EC 2.4.2.8
   Hypoxanthine + 5-Phospho-alpha-D-ribose 1-diphosphate → IMP + Diphosphate  (cytosol)
   Genes: 471870.8.peg.4125
   Rhea 17976; KEGG R01132; MetaNetX MNXR100752

4. uracil phosphoribosyltransferase (UPPRT), EC 2.4.2.9
   5-Phospho-alpha-D-ribose 1-diphosphate + uracil → Diphosphate + UMP  (cytosol)
   Genes: 471870.8.peg.1503
   KEGG R00966; MetaNetX MNXR105142